Thymidylate biosynthesis in Citrobacter freundii CFNIH1

Genome GCA_000648515.1 (Gammaproteobacteria); 5 of 7 orthologous groups present.

- NrdD, Anaerobic ribonucleoside-triphosphate reductase (COG1328; EC 1.1.98.6): CFNIH1_08950 (AHY11629.1, 712 aa)
  a ribonucleoside 5'-triphosphate + formate + H(+) = a 2'-deoxyribonucleoside 5'-triphosphate + CO2 + H2O
- Dcd, dCTP deaminase (COG0717; EC 3.5.4.13): CFNIH1_21565 (AHY14020.1, 193 aa)
  dCTP + H2O + H(+) = dUTP + NH4(+)
- Dut, dUTP pyrophosphatase (dUTPase) (COG0756; EC 3.6.1.23): CFNIH1_05805 (AHY11045.1, 152 aa)
  dUTP + H2O = dUMP + diphosphate + H(+)
- ThyA, Thymidylate synthase (COG0207; EC 2.1.1.45): CFNIH1_01095 (AHY10164.1, 264 aa)
  dUMP + (6R)-5,10-methylene-5,6,7,8-tetrahydrofolate = 7,8-dihydrofolate + dTMP
- Tmk, Thymidylate kinase (COG0125; EC 2.7.4.9): CFNIH1_15495 (AHY12873.1, 213 aa)
  dTMP + ATP = dTDP + ADP
Not found in this genome: Dut2 (COG4508), ThyX (COG1351)
